Dilated cardiomyopathy - Arvicola amphibius (Eurasian water vole)
KEGG pathway aamp05414
Organism: Arvicola amphibius (Eurasian water vole) (Eukaryotes > Animals > Mammals > Rodents)
Derived from the reference map by orthology, which does not show that the pathway is active here.
Class: Human Diseases > Cardiovascular disease

Dilated cardiomyopathy (DCM) is a heart muscle disease characterised by dilation and impaired contraction of the left or both ventricles that results in progressive heart failure and sudden cardiac death from ventricular arrhythmia. Genetically inherited forms of DCM ("familial" DCM) have been identified in 25-35% of patients presenting with this disease, and the inherited gene defects are an important cause of "familial" DCM. The pathophysiology may be separated into two categories: defects in force generation and defects in force transmission. In cases where an underlying pathology cannot be identified, the patient is diagnosed with an "idiopathic" DCM. Current hypotheses regarding causes of "idiopathic" DCM focus on myocarditis induced by enterovirus and subsequent autoimmune myocardium impairments. Antibodies to the beta1-adrenergic receptor (beta1AR), which are detected in a substantial number of patients with "idiopathic" DCM, may increase the concentration of intracellular cAMP and intracellular Ca2+, a condition often leading to a transient hyper-performance of the heart followed by depressed heart function and heart failure.

Interactions and regulation (reference wiring, genes placed by orthology)
Key: -> activation, -| inhibition, => induced expression, =| repressed expression, --- binding, -+- dissociation, ..> indirect effect, -/- lost interaction, ... state change.
Lama1/Lama2 --- Dag1
Dag1 --- Dag1
Dag1 --- Dmd; the complex of Sgcd + Sgcg/Sgcz + Sgcb + Sgca/Sgce
Dmd --- Actg1/Actb
the complex of Itga1 group (Itga1, Itga2, Itga2b, Itga3, Itga4, Itga5, Itga6, Itga7, Itga8, Itga9, Itga10, Itga11, Itgav) + Itgb1 group (Itgb1, Itgb3, Itgb4, Itgb5, Itgb6, Itgb7, Itgb8) --- Actg1/Actb
Sspn --- the complex of Sgcd + Sgcg/Sgcz + Sgcb + Sgca/Sgce
Cav3 --- Nos1
Nos1 --- the complex of Snta1/Sntb2/Sntb1 + Dtna + Dmd
Adrb1 -> Gnas/119814944 [GNAS]
Gnas/119814944 [GNAS] -> Adcy1 group (Adcy1, Adcy2, Adcy3, Adcy4, Adcy5, Adcy6, Adcy7, Adcy8, Adcy9)
Adcy1 group -> 3',5'-Cyclic AMP
3',5'-Cyclic AMP -> Prkacb/Prkaca
Prkacb/Prkaca -> Cacna1c group (Cacna1c, Cacna1d, Cacna1f, Cacna1s, Cacnb1, Cacnb2, Cacnb3, Cacnb4, Cacna2d1, Cacna2d2, Cacna2d3, Cacna2d4, Cacng1, Cacng2, Cacng3, Cacng4, Cacng5, Cacng6, Cacng7, Cacng8); Ryr2 (phosphorylation)
Prkacb/Prkaca -| Pln (phosphorylation)
Pln -| Atp2a3/Atp2a2/Atp2a1
Tnnc1 --- Tnni3; Tnnt2
Tnnt2 --- Tnni3; Tpm1 group (Tpm1, Tpm2, Tpm3, Tpm4, 119818498 [TPM2])
Tnni3 --- Actc1
Actc1 --- Tpm1 group; 119799777 [MYH6_7]
119799777 [MYH6_7] --- Myl3; Myl2
Mybpc3 --- 119799777 [MYH6_7]

Genes
Tnf (119822506): tumor necrosis factor [K03156]
Adrb1 (119804182): beta-1 adrenergic receptor [K04141]
Prkacb (119800975): LOW QUALITY PROTEIN: cAMP-dependent protein kinase catalytic subunit beta [K04345; EC 2.7.11.11]
Prkaca (119802004): cAMP-dependent protein kinase catalytic subunit alpha [K04345; EC 2.7.11.11]
Gnas (119814107): guanine nucleotide-binding protein G(s) subunit alpha isoforms XLas isoform X1 [K04632]
119814944: guanine nucleotide-binding protein G(s) subunit alpha [K04632]
Cacna1c (119806908): voltage-dependent L-type calcium channel subunit alpha-1C isoform X1 [K04850]
Cacna1d (119828004): voltage-dependent L-type calcium channel subunit alpha-1D isoform X1 [K04851]
Cacna1f (119804579): voltage-dependent L-type calcium channel subunit alpha-1F [K04853]
Cacna1s (119827234): voltage-dependent L-type calcium channel subunit alpha-1S isoform X1 [K04857]
Cacna2d1 (119803844): voltage-dependent calcium channel subunit alpha-2/delta-1 isoform X1 [K04858]
Cacna2d2 (119809135): voltage-dependent calcium channel subunit alpha-2/delta-2 isoform X1 [K04859]
Cacna2d3 (119828041): LOW QUALITY PROTEIN: voltage-dependent calcium channel subunit alpha-2/delta-3 [K04860]
Cacna2d4 (119807657): voltage-dependent calcium channel subunit alpha-2/delta-4 isoform X1 [K04861]
Cacnb1 (119811413): voltage-dependent L-type calcium channel subunit beta-1 [K04862]
Cacnb2 (119816251): voltage-dependent L-type calcium channel subunit beta-2 isoform X1 [K04863]
Cacnb3 (119822706): voltage-dependent L-type calcium channel subunit beta-3 [K04864]
Cacnb4 (119818715): voltage-dependent L-type calcium channel subunit beta-4 [K04865]
Cacng1 (119811062): voltage-dependent calcium channel gamma-1 subunit [K04866]
Cacng2 (119823550): voltage-dependent calcium channel gamma-2 subunit isoform X1 [K04867]
Cacng3 (119801197): voltage-dependent calcium channel gamma-3 subunit [K04868]
Cacng4 (119813331): voltage-dependent calcium channel gamma-4 subunit [K04869]
Cacng5 (119813480): voltage-dependent calcium channel gamma-5 subunit [K04870]
Cacng6 (119822029): voltage-dependent calcium channel gamma-6 subunit isoform X1 [K04871]
Cacng7 (119821623): voltage-dependent calcium channel gamma-7 subunit [K04872]
Cacng8 (119821396): voltage-dependent calcium channel gamma-8 subunit [K04873]
Ryr2 (119817089): ryanodine receptor 2 [K04962]
Igf1 (119803277): insulin-like growth factor I isoform X1 [K05459]
Lama1 (119803917): laminin subunit alpha-1 [K05637]
Lama2 (119820891): laminin subunit alpha-2 isoform X1 [K05637]
Actg1 (119811081): actin, cytoplasmic 2 [K05692]
Actb (119825660): actin, cytoplasmic 1 [K05692]
Itgb1 (119802025): integrin beta-1 [K05719]
Slc8a1 (119808074): sodium/calcium exchanger 1 isoform X1 [K05849]
Slc8a3 (119818947): sodium/calcium exchanger 3 isoform X1 [K05849]
Slc8a2 (119820931): sodium/calcium exchanger 2 isoform X1 [K05849]
Pln (119820485): cardiac phospholamban [K05852]
Atp2a3 (119813074): sarcoplasmic/endoplasmic reticulum calcium ATPase 3 isoform X1 [K05853; EC 7.2.2.10]
Atp2a2 (119824551): sarcoplasmic/endoplasmic reticulum calcium ATPase 2 [K05853; EC 7.2.2.10]
Atp2a1 (119826284): sarcoplasmic/endoplasmic reticulum calcium ATPase 1 isoform X1 [K05853; EC 7.2.2.10]
Tnnc1 (119827956): troponin C, slow skeletal and cardiac muscles isoform X1 [K05865]
Dag1 (119810230): dystroglycan 1 [K06265]
Itga2b (119812773): integrin alpha-IIb [K06476]
Itga1 (119808745): integrin alpha-1 [K06480]
Itga2 (119809195): integrin alpha-2 [K06481]
Itga3 (119812125): integrin alpha-3 [K06482]
Itga4 (119819439): integrin alpha-4 [K06483]
Itga5 (119822836): integrin alpha-5 isoform X1 [K06484]
Itga6 (119819436): integrin alpha-6 isoform X1 [K06485]
Itgav (119818595): integrin alpha-V isoform X1 [K06487]
Itgb3 (119813347): integrin beta-3 [K06493]
Itgb4 (119811868): integrin beta-4 isoform X1 [K06525]
Itga7 (119803481): integrin alpha-7 isoform X1 [K06583]
Itga8 (119816642): integrin alpha-8 [K06584]
Itga9 (119810059): LOW QUALITY PROTEIN: integrin alpha-9 [K06585]
Itga10 (119800727): integrin alpha-10 isoform X1 [K06586]
Itga11 (119809398): LOW QUALITY PROTEIN: integrin alpha-11 [K06587]
Itgb5 (119824871): integrin beta-5 isoform X1 [K06588]
Itgb6 (119819234): integrin beta-6 isoform X1 [K06589]
Itgb7 (119823057): integrin beta-7 [K06590]
Itgb8 (119819639): integrin beta-8 [K06591]
Des (119820605): desmin [K07610]
Adcy1 (119800365): adenylate cyclase type 1 [K08041; EC 4.6.1.1]
Adcy2 (119809754): adenylate cyclase type 2 [K08042; EC 4.6.1.1]
Adcy3 (119807554): adenylate cyclase type 3 isoform X1 [K08043; EC 4.6.1.1]
Adcy4 (119800380): adenylate cyclase type 4 [K08044; EC 4.6.1.1]
Adcy5 (119824190): adenylate cyclase type 5 [K08045; EC 4.6.1.1]
Adcy6 (119822579): adenylate cyclase type 6 isoform X1 [K08046; EC 4.6.1.1]
Adcy7 (119801694): adenylate cyclase type 7 isoform X1 [K08047; EC 4.6.1.1]
Adcy8 (119823121): adenylate cyclase type 8 isoform X1 [K08048; EC 4.6.1.1]
Adcy9 (119811771): adenylate cyclase type 9 isoform X1 [K08049; EC 4.6.1.1]
Tpm3 (119800649): tropomyosin alpha-3 chain isoform X1 [K09290]
Agt (119801880): angiotensinogen isoform X1 [K09821]
Myl2 (119825182): myosin regulatory light chain 2, ventricular/cardiac muscle isoform isoform X1 [K10351]
Dmd (119804654): dystrophin [K10366]
Tpm1 (119808834): tropomyosin 1 [K10373]
119818498: tropomyosin 2 [K10374]
Tpm2 (119826281): tropomyosin 2 [K10374]
Tpm4 (119811831): tropomyosin 4 [K10375]
Tnni3 (119821433): troponin I, cardiac muscle [K12044]
Tnnt2 (119827150): troponin T, cardiac muscle [K12045]
Actc1 (119815907): actin, alpha cardiac muscle [K12314]
Sgcd (119812760): delta-sarcoglycan [K12563]
Sgcg (119800360): gamma-sarcoglycan [K12564]
Sgca (119813395): alpha-sarcoglycan [K12565]
Sgcb (119804685): beta-sarcoglycan [K12566]
Ttn (119818668): titin [K12567; EC 2.7.11.1]
Mybpc3 (119815274): myosin-binding protein C, cardiac-type [K12568]
Emd (119804925): emerin [K12569]
Lmna (119801375): lamin [K12641]
Myl3 (119810352): myosin light chain 3 [K12749]
Cav3 (119808233): caveolin-3 [K12959]
Nos1 (119824418): LOW QUALITY PROTEIN: nitric oxide synthase, brain [K13240; EC 1.14.13.39]
Tgfb1 (119821456): transforming growth factor beta-1 proprotein isoform X1 [K13375]
Tgfb2 (119827432): transforming growth factor beta-2 proprotein isoform X1 [K13376]
Tgfb3 (119819138): transforming growth factor beta-3 proprotein [K13377]
119799777: myosin-7 [K17751]
Sspn (119807823): sarcospan [K22194]
Snta1 (119814708): alpha-syntrophin [K24063]
Sntb2 (119802290): beta-syntrophin [K24064]
Sntb1 (119822212): beta-syntrophin [K24064]
Dtna (119814199): dystrobrevin alpha [K26998]
Sgce (119807532): epsilon-sarcoglycan [K27061]
Sgcz (119812545): zeta-sarcoglycan [K27062]
